Nucleotide Salvage Pathway in Prochlorococcus marinus str MIT 9211 MIT9211
Subsystem of EMBL GEMs Prochlorococcus marinus str MIT 9211 MIT9211, a genome-scale metabolic model of Prochlorococcus marinus str MIT 9211 MIT9211. It holds 49 reactions and 23 genes.
The model file names no subsystems; reactions are grouped by the subsystem or pathway that their identifiers have in BiGG, VMH, KEGG or MetaCyc, so a group may be only a fragment of its pathway.

reaction | equation | compartment | EC | gene rule | PMID
Adenylate kinase | AMP + ATP <-> 2 ADP | cytosol | 2.7.4.3 | WP_012196210.1 | -
Adentylate kinase (GTP) | AMP + GTP <-> ADP + GDP | cytosol | 2.7.4.4 | WP_012196210.1 | -
ATP amine hydrolysis (spontaneous) | ATP + H+ + H2O -> ITP + Ammonium | cytosol | 3.5.4.18 | none (spontaneous) | -
Adentylate kinase (ITP) | AMP + ITP <-> ADP + IDP | cytosol | - | WP_012196210.1 | -
Nucleoside-triphosphatase (ITP) | H2O + ITP -> H+ + IDP + Phosphate | cytosol | 3.6.1.5 | WP_012194575.1 | -
Nucleoside triphosphate pyrophosphorylase (itp) | H2O + ITP -> H+ + IMP + Diphosphate | cytosol | 3.6.1.8 | WP_012194862.1 | -
Cytosine deaminase | Cytosine + H+ + H2O -> Ammonium + Uracil | cytosol | 3.5.4.1 | WP_012195576.1 or WP_012195904.1 | -
Dihydrouracil dehydrogenase (NAD) | 5,6-dihydrouracil + NAD+ <-> H+ + NADH + Uracil | cytosol | 1.3.1.1 | - | -
Uracil phosphoribosyltransferase | 5-Phospho-alpha-D-ribose 1-diphosphate + Uracil -> Diphosphate + UMP | cytosol | 2.4.2.9 | WP_012195538.1 or WP_012196103.1 | -
UMP kinase | ATP + UMP <-> ADP + UDP | cytosol | 2.7.4.4 | WP_012195078.1 or WP_012196262.1 | -
Cytidylate kinase (CMP) | ATP + CMP <-> ADP + CDP | cytosol | 2.7.4.25 | WP_012195078.1 or WP_012196262.1 | -
Nucleoside-diphosphate kinase (ATP:CDP) | ATP + CDP <-> ADP + CTP | cytosol | 2.7.4.6 | WP_012194609.1 | -
Nucleoside-triphosphatase (CTP) | CTP + H2O -> CDP + H+ + Phosphate | cytosol | 3.6.1.5 | WP_012194575.1 | -
Pyruvate kinase(4) | CDP + H+ + Phosphoenolpyruvate -> CTP + Pyruvate | cytosol | 2.7.1.40 | WP_012195400.1 | -
Nucleoside triphosphate pyrophosphorylase (ctp) | CTP + H2O -> CMP + H+ + Diphosphate | cytosol | 3.6.1.8 | WP_012196366.1 | -
Ribonucleoside-diphosphate reductase (CDP) (glutaredoxin) | CDP + Glutaredoxin (reduced) -> DCDP + Glutaredoxin (oxidized) + H2O | cytosol | - | - | -
Cytidylate kinase (dCMP) | ATP + DCMP <-> ADP + DCDP | cytosol | 2.7.4.25 | WP_012195078.1 | -
Nucleoside-diphosphate kinase (ATP:dCDP) | ATP + DCDP <-> ADP + DCTP | cytosol | 2.7.4.6 | WP_012194609.1 | -
DCTP deaminase | DCTP + H+ + H2O -> DUTP + Ammonium | cytosol | 3.5.4.13 | WP_012194825.1 | -
Nucleoside-diphosphate kinase (ATP:dUDP) | ATP + DUDP <-> ADP + DUTP | cytosol | 2.7.4.6 | WP_012194609.1 | -
Deoxyadenylate kinase | ATP + DAMP <-> ADP + DADP | cytosol | 2.7.4.3 | WP_012196210.1 or WP_086934861.1 | -
Nucleoside-diphosphate kinase (ATP:dADP) | ATP + DADP <-> ADP + DATP | cytosol | 2.7.4.6 | WP_012194609.1 | -
GTP amine hydrolysis (spontaneous) | GTP + H+ + H2O -> Ammonium + XTP | cytosol | - | none (spontaneous) | -
Nucleoside triphosphate pyrophosphorylase (xtp) | H2O + XTP -> H+ + Diphosphate + Xanthosine 5'-phosphate | cytosol | 3.6.1.66 | WP_012194862.1 or WP_012195104.1 | -
Nucleoside-diphosphate kinase (ATP:GDP) | ATP + GDP <-> ADP + GTP | cytosol | 2.7.4.6 | WP_012194609.1 | -
Nucleoside-diphosphate kinase (ATP:UDP) | ATP + UDP <-> ADP + UTP | cytosol | 2.7.4.6 | WP_012194609.1 | -
Nucleoside triphosphate pyrophosphorylase (utp) | H2O + UTP -> H+ + Diphosphate + UMP | cytosol | 3.6.1.8 | WP_012196366.1 | -
Nicotinate-nucleotide adenylyltransferase | ATP + H+ + Nicotinate D-ribonucleotide <-> Deamino-NAD+ + Diphosphate | cytosol | 2.7.7.18 | WP_012196116.1 | -
5'-nucleotidase (CMP) | CMP + H2O -> Cytidine + Phosphate | cytosol | 3.1.3.91 | WP_012195867.1 | -
5'-nucleotidase (AMP) | AMP + H2O -> Adenosine + Phosphate | cytosol | 3.1.3.5 | WP_012195867.1 | -
Adenosine kinase | Adenosine + ATP -> ADP + AMP + H+ | cytosol | 2.7.1.74 | WP_012195060.1 or WP_012196210.1 | -
Purine-nucleoside phosphorylase (Adenosine) | Adenosine + Phosphate <-> Adenine + Alpha-D-Ribose 1-phosphate | cytosol | 2.4.2.1 | - | -
Adenine phosphoribosyltransferase | Adenine + 5-Phospho-alpha-D-ribose 1-diphosphate -> AMP + Diphosphate | cytosol | 2.4.2.8 | WP_012196026.1 | -
Nucleoside-triphosphatase (GTP) | GTP + H2O -> GDP + H+ + Phosphate | cytosol | 3.6.5.6 | WP_012194575.1 | -
Nucleoside triphosphate pyrophosphorylase (gtp) | GTP + H2O -> GMP + H+ + Diphosphate | cytosol | 3.6.1.8 | WP_012196305.1 or WP_012196366.1 | -
Guanylate kinase (GMP:ATP) | ATP + GMP <-> ADP + GDP | cytosol | 2.7.4.8 | WP_012195021.1 | -
Pyruvate kinase(2) | H+ + Phosphoenolpyruvate + UDP -> Pyruvate + UTP | cytosol | 2.7.1.40 | WP_012195400.1 | -
Pyruvate kinase(3) | GDP + H+ + Phosphoenolpyruvate -> GTP + Pyruvate | cytosol | 2.7.1.40 | WP_012195400.1 | -
Ribonucleoside-diphosphate reductase (ADP) (glutaredoxin) | ADP + Glutaredoxin (reduced) -> DADP + Glutaredoxin (oxidized) + H2O | cytosol | - | - | -
Ribonucleoside-diphosphate reductase (GDP) | GDP + Reduced thioredoxin -> DGDP + H2O + Oxidized thioredoxin | cytosol | 1.17.4.1 | - | -
Nucleoside-diphosphate kinase (ATP:dGDP) | ATP + DGDP <-> ADP + DGTP | cytosol | 2.7.4.6 | WP_012194609.1 | -
Nucleoside triphosphate pyrophosphorylase (dgtp) | DGTP + H2O -> DGMP + H+ + Diphosphate | cytosol | 3.6.1.19 | WP_012196305.1 | -
5'-nucleotidase (dGMP) | DGMP + H2O -> Deoxyguanosine + Phosphate | cytosol | 3.1.3.89 | - | -
Purine-nucleoside phosphorylase (Deoxyguanosine) | Deoxyguanosine + Phosphate <-> 2-Deoxy-D-ribose 1-phosphate + Guanine | cytosol | 2.4.2.4 | - | -
Guanine phosphoribosyltransferase | Guanine + 5-Phospho-alpha-D-ribose 1-diphosphate -> GMP + Diphosphate | cytosol | 2.4.2.8 | WP_012196026.1 | -
Thymidylate synthase | DUMP + 5,10-Methylenetetrahydrofolate -> 7,8-Dihydrofolate + DTMP | cytosol | 2.1.1.45 | WP_012194824.1 | -
DTMP kinase | ATP + DTMP <-> ADP + DTDP | cytosol | 2.7.4.9 | WP_012194700.1 | -
Nucleoside-diphosphate kinase (ATP:dTDP) | ATP + DTDP <-> ADP + DTTP | cytosol | 2.7.4.6 | WP_012194609.1 | -
Uridylate kinase (dUMP) | ATP + DUMP <-> ADP + DUDP | cytosol | 2.7.4.9 | WP_012195078.1 | -